# Vesicle trafficking > post-Golgi trafficking > target membrane fusion > membrane fusion complexes > Qb-type SNARE components > NPSN-group component

Organism: Solanum lycopersicum
Source: MapMan bin assignment (PLAZA 5.0)

Genes assigned to this bin (2):
- LOC101253216 (novel plant SNARE 11)
- LOC101248280 (novel plant SNARE 13-like)

Identifier: 22.3.5.1.2.4
Parent bin: Vesicle trafficking > post-Golgi trafficking > target membrane fusion > membrane fusion complexes > Qb-type SNARE components
